L-proline degradation into L-glutamate in Amorphotheca resinae ATCC 22711

Class: Amino-acid degradation. Proteins placed by automatic annotation (unreviewed entries).

Sub-pathway: L-glutamate from L-proline
Step 2 of 2: L-glutamate gamma-semialdehyde dehydrogenase (EC 1.2.1.88). Genes: M430DRAFT_36635 (A0A2T3AV55), M430DRAFT_101103 (A0A2T3B391)
  L-glutamate 5-semialdehyde + NAD(+) + H2O = L-glutamate + NADH + 2 H(+) [RHEA:30235]
